Organism: Prevotella melaninogenica ATCC 25845, genome GCF_000144405.1 (Bacteroidota); 7 of 11 orthologous groups of one pathway present.

- Cdd, Cytidine deaminase (COG0295; EC 3.5.4.5): HMPREF0659_RS06845 (WP_013264090.1, 159 aa)
  (1) cytidine + H2O + H(+) = uridine + NH4(+). (2) 2'-deoxycytidine + H2O + H(+) = 2'-deoxyuridine + NH4(+)
- Upp, Uracil phosphoribosyltransferase (COG0035; EC 2.4.2.9): HMPREF0659_RS06905 (WP_009013109.1, 219 aa)
  UMP + diphosphate = 5-phospho-alpha-D-ribose 1-diphosphate + uracil
- Udk, Uridine kinase (COG0572; EC 2.7.1.48): HMPREF0659_RS06825 (WP_013264705.1, 555 aa), HMPREF0659_RS10740 (WP_013265493.1, 208 aa)
  (1) uridine + ATP = UMP + ADP + H(+). (2) cytidine + ATP = CMP + ADP + H(+)
- NrdB, Ribonucleotide reductase beta subunit (COG0208; EC 1.17.4.1): HMPREF0659_RS00050 (WP_004358967.1, 348 aa)
  a 2'-deoxyribonucleoside 5'-diphosphate + [thioredoxin]-disulfide + H2O = a ribonucleoside 5'-diphosphate + [thioredoxin]-dithiol
- NrdA, Ribonucleotide reductase alpha subunit (COG0209; EC 1.17.4.1): HMPREF0659_RS00045 (WP_013263896.1, 839 aa), HMPREF0659_RS12215 (WP_013265237.1, 866 aa)
  a 2'-deoxyribonucleoside 5'-diphosphate + [thioredoxin]-disulfide + H2O = a ribonucleoside 5'-diphosphate + [thioredoxin]-dithiol
- Tdk, Thymidine kinase (COG1435; EC 2.7.1.21): HMPREF0659_RS02180 (WP_013264857.1, 199 aa)
  thymidine + ATP = dTMP + ADP + H(+)
- Udp, Uridine phosphorylase (COG2820; EC 2.4.2.3): HMPREF0659_RS08290 (WP_013265390.1, 291 aa)
  uridine + phosphate = alpha-D-ribose 1-phosphate + uracil
Not found in this genome: SsnA (COG0402), PyrR (COG2065), DeoA (COG0213), URH1 (COG1957)

Pathway or system: Pyrimidine salvage.
